One subsystem of EMBL GEMs Streptomyces viridochromogenes DSM 40736, a genome-scale metabolic model of Streptomyces viridochromogenes DSM 40736: 4 reactions and 5 genes.
The model file names no subsystems; reactions are grouped by the subsystem or pathway that their identifiers have in BiGG, VMH, KEGG or MetaCyc, so a group may be only a fragment of its pathway.

1. 2-oxoglutarate synthase (rev), EC 1.2.7.3
   2-Oxoglutarate + Coenzyme A + H+ + Oxidized ferredoxin -> CO2 + Succinyl-CoA + Reduced ferredoxin  (cytosol)

2. Pyruvate carboxylase, EC 6.4.1.1
   ATP + Bicarbonate + Pyruvate -> ADP + H+ + Oxaloacetate + Phosphate  (cytosol)
   Genes: WP_003987603.1 or WP_039933840.1

3. Pyruvate dehydrogenase (dihydrolipoamide dehydrogenase) reversible, EC 1.8.1.4
   Nicotinamide adenine dinucleotide + Dihydrolipoamide -> H+ + Nicotinamide adenine dinucleotide - reduced + Lipoamide  (cytosol)
   Genes: WP_003988504.1 or (WP_003994649.1 and WP_039933550.1)

4. Oxoglutarate dehydrogenase (lipoamide), EC 1.2.4.2
   2-Oxoglutarate + H+ + Lipoamide <-> CO2 + S Succinyldihydrolipoamide  (cytosol)

Subsystem: TCA cycle